# Cell cycle organisation > organelle division > plastid division > dynamin-like protein (ARC5)

Organism: Ananas comosus
Source: MapMan bin assignment (PLAZA 5.0)

Genes assigned to this bin (1):
- LOC109723002 (dynamin-like protein ARC5)

Identifier: 13.6.1.3
Parent bin: Cell cycle organisation > organelle division > plastid division
